Teichoic acid biosynthesis - Pectobacterium cacticida
KEGG pathway pcac00552
Organism: Pectobacterium cacticida (Prokaryotes > Bacteria > Enterobacteria > Pectobacterium)
Projected from a reference pathway through KEGG orthologs, so not all of it need apply to this organism.
Class: Metabolism > Glycan biosynthesis and metabolism

Teichoic acids (TAs) are a class of cell surface glycopolymers found in the cell wall of Gram-positive bacteria. They are anionic polymers consisting of glycerol phosphate (GroP) or ribitol phosphate (RboP) repeat units linked by phosphodiester bonds. There are two types of teichoic acids: wall teichoic acid (WTA), which is attached to peptidoglycan by a disaccharide linkage unit, and lipoteichoic acid (LTA), which is attached to the plasma membrane by the Glc-DAG anchor. The repat units of both WTA and LTA may further be modified by glycosyl residues and/or D-alanine esters, generating structural variations.

## Reactions
di-trans,poly-cis-Undecaprenyl diphosphate => di-trans,poly-cis-Undecaprenyl phosphate. di-trans,poly-cis-Undecaprenyl diphosphate + H2O <=> di-trans,poly-cis-Undecaprenyl phosphate + Orthophosphate (R05627, EC 3.6.1.27). Catalysed by undecaprenyl-diphosphatase: bacA (OI450_13910).
UDP-N-acetyl-D-glucosamine + di-trans,poly-cis-Undecaprenyl phosphate => N-Acetyl-alpha-D-glucosaminyl-diphospho-ditrans,octacis-undecaprenol. UDP-N-acetyl-D-glucosamine + di-trans,poly-cis-Undecaprenyl phosphate <=> N-Acetyl-alpha-D-glucosaminyl-diphospho-ditrans,octacis-undecaprenol + UMP (R12859, EC 2.7.8.33). Catalysed by UDP-GlcNAc:undecaprenyl-phosphate/decaprenyl-phosphate GlcNAc-1-phosphate transferase: wecA (OI450_01875), wecA (OI450_06435).
